One subsystem of EMBL GEMs Micromonospora yangpuensis DSM 45577, a genome-scale metabolic model of Micromonospora yangpuensis DSM 45577: 35 reactions and 24 genes.
The model file names no subsystems; reactions are grouped by the subsystem or pathway that their identifiers have in BiGG, VMH, KEGG or MetaCyc, so a group may be only a fragment of its pathway.

- 4 Cu+ + 4 H+ + O2 => 4 Cu2+ + 2 H2O in the periplasm. Cuprous Oxidase (Cu+1) (EC 1.16.3), encoded by WP_091436906.1.
- ATP [cytosol] + Cu2+ [cytosol] + H2O [cytosol] => ADP [cytosol] + H+ [cytosol] + Phosphate [cytosol] + Cu2+ [periplasm]. Copper (Cu+2) ABC transporter (periplasm) (EC 3.6.3.4), encoded by WP_091435797.1.
- Reduced FMN + Isethionic acid + O2 => FMN + Glycolaldehyde + H+ + H2O + Sulfite in the cytosol. FMNH2-dependent monooxygenase (EC 1.14.14.5), encoded by WP_091436959.1.
- Reduced FMN + Methanesulfonate + O2 => Formaldehyde + FMN + H+ + H2O + Sulfite in the cytosol. FMNH2-dependent monooxygenase (methanesulfonate) (EC 1.14.14.5), encoded by WP_091436959.1.
- Ethanesulfonate + Reduced FMN + O2 => Acetaldehyde + FMN + H+ + H2O + Sulfite in the cytosol. FMNH2-dependent monooxygenase (ethanesulfonate), encoded by WP_091436959.1.
- Butanesulfonate + Reduced FMN + O2 => Butanal + FMN + H+ + H2O + Sulfite in the cytosol. FMNH2-dependent monooxygenase (butanesulfonate) (EC 1.14.14.5), encoded by WP_091436959.1.
- Reduced FMN + O2 + Sulfoacetate => FMN + Glyoxylate + H+ + H2O + Sulfite in the cytosol. FMNH2-dependent monooxygenase (sulfoacetate), encoded by WP_091436959.1.
- Enterochelin [periplasm] + H+ [periplasm] => H+ [cytosol] + Enterochelin [extracellular space]. Enterochelin transport (secretion periplasm), no gene assigned.
- ATP [cytosol] + H2O [cytosol] + Hg2+ [cytosol] => ADP [cytosol] + H+ [cytosol] + Phosphate [cytosol] + Hg2+ [periplasm]. Mercury (Hg+2) ABC transporter (periplasm), encoded by WP_091435797.1.
- ATP [cytosol] + H2O [cytosol] + Magnesium [periplasm] => ADP [cytosol] + H+ [cytosol] + Magnesium [cytosol] + Phosphate [cytosol]. Magnesium (Mg+2) ABC transporter (ubtake, periplasm) (EC 3.6.3.2), encoded by WP_091447373.1.
- Sodium [cytosol] + 2 H+ [periplasm] => 2 H+ [cytosol] + Sodium [periplasm]. Sodium proton antiporter (H:NA is 2) (periplasm), encoded by WP_091438557.1.
- Sodium [cytosol] + H+ [periplasm] => H+ [cytosol] + Sodium [periplasm]. Sodium transport out via proton antiport (cytoplasm to periplasm), encoded by WP_091446463.1.
- Ammonium [periplasm] <=> Ammonium [cytosol]. Ammonia reversible transport (periplasm), spontaneous (no gene).
- O2 [periplasm] <=> O2 [cytosol]. O2 transport via diffusion (periplasm), spontaneous (no gene).
- H+ [periplasm] + Phosphate [periplasm] <=> H+ [cytosol] + Phosphate [cytosol]. Phosphate reversible transport via symport (periplasm), encoded by WP_091444641.1.
- ATP [cytosol] + H2O [cytosol] + Phosphate [periplasm] => ADP [cytosol] + H+ [cytosol] + 2 Phosphate [cytosol]. Phosphate transport via ABC system (uptake, periplasm) (EC 3.6.3.27), encoded by WP_091444600.1 and WP_091444604.1 and WP_091444608.1 and WP_091444612.1.
- ATP [cytosol] + H2O [cytosol] + Salmochelin-S4-Fe-III [periplasm] => ADP [cytosol] + H+ [cytosol] + Phosphate [cytosol] + Salmochelin-S4-Fe-III [cytosol]. Salmochelin S4 Fe III transport via ABC system periplasm, encoded by WP_091439756.1 and WP_091439873.1 and WP_091442118.1 and WP_091446635.1.
- FADH2 + 2 Salmochelin-S4-Fe-III => FAD + 2 Fe2+ + 2 H+ + 2 Salmochelin-S4 in the cytosol. Salmochelin S4 Fe III reduction Fe III unloading, no gene assigned.
- H+ [periplasm] + Salmochelin-S4 [periplasm] => H+ [cytosol] + Salmochelin-S4 [extracellular space]. Salmochelin S4 transport secretion periplasm, no gene assigned.
- ATP [cytosol] + Cadmium [cytosol] + H2O [cytosol] => ADP [cytosol] + H+ [cytosol] + Phosphate [cytosol] + Cadmium [periplasm]. Cadmium (Cd+2) ABC transporter (periplasm) (EC 3.6.3.46), encoded by WP_091435797.1.
- Cadmium [periplasm] => Cadmium [cytosol]. Cadmium (+2) transport in via permease (no H+), no gene assigned.
- Cadmium [cytosol] + H+ [periplasm] => H+ [cytosol] + Cadmium [periplasm]. Cadmium (Cd+2) transport out via proton antiport (periplasm), encoded by WP_091441730.1.
- ATP [cytosol] + Co2+ [cytosol] + H2O [cytosol] => ADP [cytosol] + H+ [cytosol] + Phosphate [cytosol] + Co2+ [periplasm]. Cobalt (Co+2) ABC transporter (periplasm), encoded by WP_091435797.1.
- Co2+ [periplasm] => Co2+ [cytosol]. Cobalt transport in via permease (no H+), no gene assigned.
- Co2+ [cytosol] + H+ [periplasm] => H+ [cytosol] + Co2+ [periplasm]. Cobalt (Co+2) transport out via proton antiport (periplasm), encoded by WP_091441730.1.
- H+ [periplasm] + Potassium [periplasm] => H+ [cytosol] + Potassium [cytosol]. Potassium transport in via proton symport (periplasm), encoded by WP_091434425.1 or WP_091435658.1.
- Potassium [cytosol] + H+ [periplasm] => H+ [cytosol] + Potassium [periplasm]. Potassium transport out via proton antiport (periplasm), encoded by WP_091446463.1.
- Mn2+ [cytosol] + H+ [periplasm] => H+ [cytosol] + Mn2+ [periplasm]. Manganese (Mn+2) transport out via proton antiport (periplasm), encoded by WP_091441730.1.
- ATP [cytosol] + H2O [cytosol] + Mn2+ [periplasm] => ADP [cytosol] + H+ [cytosol] + Mn2+ [cytosol] + Phosphate [cytosol]. Manganese Mn2 transport via ABC system periplasm (EC 3.6.3.35), encoded by WP_091442295.1 and WP_091442300.1 and WP_091447076.1.
- ATP [cytosol] + H2O [cytosol] + Nickel [cytosol] => ADP [cytosol] + H+ [cytosol] + Phosphate [cytosol] + Nickel [periplasm]. Nickle (Ni+2) ABC transporter (periplasm) (EC 3.6.3.24), encoded by WP_091435797.1.
- ATP [cytosol] + H2O [cytosol] + Nickel [periplasm] => ADP [cytosol] + H+ [cytosol] + Nickel [cytosol] + Phosphate [cytosol]. Nickel transport via ABC system (uptake, periplasm) (EC 3.6.3.24), encoded by WP_091435174.1 and WP_091435178.1 and WP_091435180.1.
- Nickel [cytosol] + H+ [periplasm] => H+ [cytosol] + Nickel [periplasm]. Nickle (Ni+2) transport out via proton antiport (periplasm), encoded by WP_091441730.1.
- ATP [cytosol] + H2O [cytosol] + Zinc [cytosol] => ADP [cytosol] + H+ [cytosol] + Phosphate [cytosol] + Zinc [periplasm]. Zinc (Zn+2) ABC transporter, efflux (periplasm) (EC 3.6.3.5), encoded by WP_091435797.1.
- ATP [cytosol] + H2O [cytosol] + Zinc [periplasm] => ADP [cytosol] + H+ [cytosol] + Phosphate [cytosol] + Zinc [cytosol]. Zinc (Zn+2) transport via ABC system (periplasm) (EC 3.6.3.5), encoded by WP_091442295.1 and WP_091442300.1 and WP_091447076.1.
- Zinc [cytosol] + H+ [periplasm] => H+ [cytosol] + Zinc [periplasm]. Zinc (Zn+2) transport out via proton antiport (periplasm), encoded by WP_091441730.1.

Genes: WP_091435797.1, WP_091441730.1, WP_091436906.1, WP_091436959.1, WP_091434425.1, WP_091435658.1, WP_091446463.1, WP_091447373.1, WP_091442295.1, WP_091442300.1, WP_091447076.1, WP_091438557.1, WP_091435174.1, WP_091435178.1, WP_091435180.1, WP_091444641.1, WP_091444600.1, WP_091444604.1, WP_091444608.1, WP_091444612.1, WP_091439756.1, WP_091439873.1, WP_091442118.1, WP_091446635.1

Subsystem: Inorganic Ion Transport and Metabolism